Phospholipid biosynthesis in Sodalis glossinidius morsitans

Genome GCF_000010085.1 (Gammaproteobacteria); 8 of 8 orthologous groups present.

- PlsB, Glycerol-3-phosphate O-acyltransferase (COG2937; EC 2.3.1.15): SGP1_RS19760 (WP_011411954.1, 819 aa)
  sn-glycerol 3-phosphate + an acyl-CoA = a 1-acyl-sn-glycero-3-phosphate + CoA
- PlsC, 1-acyl-sn-glycerol-3-phosphate acyltransferase (COG0204; EC 2.3.1.51): SGP1_RS02550 (WP_011410139.1, 244 aa), SGP1_RS18200 (WP_243466301.1, 233 aa)
  a 1-acyl-sn-glycero-3-phosphate + an acyl-CoA = a 1,2-diacyl-sn-glycero-3-phosphate + CoA
- CdsA, CDP-diglyceride synthetase (COG0575; EC 2.7.7.41): SGP1_RS17810 (WP_011411668.1, 285 aa)
  a 1,2-diacyl-sn-glycero-3-phosphate + CTP + H(+) = a CDP-1,2-diacyl-sn-glycerol + diphosphate
- Cls, Phosphatidylserine/phosphatidylglycerophosphate/cardiolipin synthase (COG1502; EC 2.7.8.8): SGP1_RS12090 (WP_011411198.1, 486 aa), SGP1_RS17610 (WP_041867161.1, 451 aa), SGP1_RS22115 (WP_011279209.1, 196 aa)
  a CDP-1,2-diacyl-sn-glycerol + L-serine = a 1,2-diacyl-sn-glycero-3-phospho-L-serine + CMP + H(+)
- Psd, Phosphatidylserine decarboxylase (COG0688; EC 4.1.1.65): SGP1_RS02870 (WP_011410175.1, 295 aa)
  a 1,2-diacyl-sn-glycero-3-phospho-L-serine + H(+) = a 1,2-diacyl-sn-glycero-3-phosphoethanolamine + CO2
- PgsA, Phosphatidylglycerophosphate synthase (COG0558; EC 2.7.8.5): SGP1_RS10280 (WP_011411003.1, 182 aa)
  a CDP-1,2-diacyl-sn-glycerol + sn-glycerol 3-phosphate = a 1,2-diacyl-sn-glycero-3-phospho-(1'-sn-glycero-3'-phosphate) + CMP + H(+)
- PgpA, Phosphatidylglycerophosphatase A (COG1267; EC 3.1.3.27): SGP1_RS05675 (WP_041867397.1, 162 aa)
  a 1,2-diacyl-sn-glycero-3-phospho-(1'-sn-glycero-3'-phosphate) + H2O = a 1,2-diacyl-sn-glycero-3-phospho-(1'-sn-glycerol) + phosphate
- PgpB, Membrane-associated phospholipid phosphatase (COG0671; EC 3.1.3.27): SGP1_RS12390 (WP_011411231.1, 251 aa)
  a 1,2-diacyl-sn-glycero-3-phospho-(1'-sn-glycero-3'-phosphate) + H2O = a 1,2-diacyl-sn-glycero-3-phospho-(1'-sn-glycerol) + phosphate
